Pathway: Ubiquinone and other terpenoid-quinone biosynthesis - Defluviicoccus vanus
KEGG pathway dvn00130
Organism: Defluviicoccus vanus (Prokaryotes > Bacteria > Alphaproteobacteria > Defluviicoccus)
Projected from a reference pathway through KEGG orthologs, so not all of it need apply to this organism.
Class: Metabolism > Metabolism of cofactors and vitamins

## Ubiquinone biosynthesis, prokaryotes, chorismate (+ polyprenyl-PP) => ubiquinol (module M00117, partly present)
(1) Chorismate <=> 4-Hydroxybenzoate. 4-Hydroxybenzoate + Pyruvate <=> Chorismate (R01302, EC 4.1.3.40). Catalysed by chorismate lyase / 3-hydroxybenzoate synthase: HQ394_00740.
(2) 4-Hydroxybenzoate + all-trans-Polyprenyl diphosphate => 4-Hydroxy-3-polyprenylbenzoate. all-trans-Polyprenyl diphosphate + 4-Hydroxybenzoate <=> 4-Hydroxy-3-polyprenylbenzoate + Diphosphate (R05000, EC 2.5.1.39). Catalysed by 4-hydroxybenzoate polyprenyltransferase: HQ394_10880.
(3) 4-Hydroxy-3-polyprenylbenzoate => 2-Polyprenylphenol. 2-Polyprenylphenol + CO2 <=> 4-Hydroxy-3-polyprenylbenzoate (R04985, EC 4.1.1.98). Catalysed by 4-hydroxy-3-polyprenylbenzoate decarboxylase: HQ394_10890; flavin prenyltransferase: HQ394_12540.
(4) 2-Polyprenylphenol => 2-Polyprenyl-6-hydroxyphenol. Reaction R08768. No gene is listed for this step.
(5) 2-Polyprenyl-6-hydroxyphenol => 2-Polyprenyl-6-methoxyphenol. 2-Polyprenyl-6-hydroxyphenol + S-Adenosyl-L-methionine <=> 2-Polyprenyl-6-methoxyphenol + S-Adenosyl-L-homocysteine (R08769, EC 2.1.1.222). Catalysed by 2-polyprenyl-6-hydroxyphenyl methylase / 3-demethylubiquinone-9 3-methyltransferase: ubiG (HQ394_02375).
(6) 2-Polyprenyl-6-methoxyphenol => 2-Methoxy-6-all-trans-polyprenyl-1,4-benzoquinol. 2-Polyprenyl-6-methoxyphenol + Oxygen <=> 2-Methoxy-6-all-trans-polyprenyl-1,4-benzoquinol + H2O (R12658, EC 1.14.13.-). Catalysed by 2-octaprenyl-6-methoxyphenol hydroxylase: HQ394_10430.
(7) 2-Methoxy-6-all-trans-polyprenyl-1,4-benzoquinol => 5-Methoxy-2-methyl-3-(all-trans-polyprenyl)benzene-1,4-diol. S-Adenosyl-L-methionine + 2-Methoxy-6-all-trans-polyprenyl-1,4-benzoquinol <=> S-Adenosyl-L-homocysteine + 5-Methoxy-2-methyl-3-(all-trans-polyprenyl)benzene-1,4-diol (R09737, EC 2.1.1.201). Catalysed by demethylmenaquinone methyltransferase / 2-methoxy-6-polyprenyl-1,4-benzoquinol methylase: HQ394_00665, ubiE (HQ394_09895).
(8) 5-Methoxy-2-methyl-3-(all-trans-polyprenyl)benzene-1,4-diol => 3-Demethylubiquinol. 5-Methoxy-2-methyl-3-(all-trans-polyprenyl)benzene-1,4-diol + Reduced acceptor + Oxygen <=> 3-Demethylubiquinol + Acceptor + H2O (R12067, EC 1.14.99.60). Catalysed by 3-demethoxyubiquinol 3-hydroxylase: HQ394_17880.
(9) 3-Demethylubiquinol => Ubiquinol. S-Adenosyl-L-methionine + 3-Demethylubiquinol <=> S-Adenosyl-L-homocysteine + Ubiquinol (R12657, EC 2.1.1.64). Catalysed by 2-polyprenyl-6-hydroxyphenyl methylase / 3-demethylubiquinone-9 3-methyltransferase: ubiG.

## Further reactions
Demethylmenaquinol => Menaquinol. Demethylmenaquinol + S-Adenosyl-L-methionine <=> Menaquinol + S-Adenosyl-L-homocysteine (R09736, EC 2.1.1.163). Catalysed by demethylmenaquinone methyltransferase / 2-methoxy-6-polyprenyl-1,4-benzoquinol methylase: HQ394_00665, ubiE.
Phylloquinone => Phylloquinol. Phylloquinone + NADH + H+ <=> Phylloquinol + NAD+ (R03816, EC 1.6.5.2). Catalysed by NAD(P)H dehydrogenase (quinone): HQ394_02255; NAD(P)H dehydrogenase (quinone): wrbA (HQ394_04670).
Links 2-Polyprenyl-3-methyl-6-methoxy-1,4-benzoquinone and 2-Polyprenyl-3-methyl-5-hydroxy-6-methoxy-1,4-benzoquinone. 2-Polyprenyl-3-methyl-6-methoxy-1,4-benzoquinone + Reduced acceptor + Oxygen <=> 2-Polyprenyl-3-methyl-5-hydroxy-6-methoxy-1,4-benzoquinone + Acceptor + H2O (R08775, EC 1.14.13.-). Catalysed by 3-demethoxyubiquinol 3-hydroxylase: HQ394_17880.
Menaquinone => Menaquinol. Menaquinone + H+ + NADH <=> Menaquinol + NAD+ (R02964, EC 1.6.5.2). Catalysed by NAD(P)H dehydrogenase (quinone): HQ394_02255; NAD(P)H dehydrogenase (quinone): wrbA.
2-Polyprenyl-6-methoxyphenol + Oxygen <=> 2-Polyprenyl-6-methoxy-1,4-benzoquinone + H2O (R08773, EC 1.14.13.-). Catalysed by 2-octaprenyl-6-methoxyphenol hydroxylase: HQ394_10430.
2-Polyprenyl-6-methoxy-1,4-benzoquinone + S-Adenosyl-L-methionine <=> 2-Polyprenyl-3-methyl-6-methoxy-1,4-benzoquinone + S-Adenosyl-L-homocysteine (R08774). Catalysed by demethylmenaquinone methyltransferase / 2-methoxy-6-polyprenyl-1,4-benzoquinol methylase: HQ394_00665, ubiE.
